# Coenzyme metabolism > tetrahydrofolate metabolism > dihydrofolate reductase

Organism: Miscanthus sinensis
Source: MapMan bin assignment (PLAZA 5.0)

Genes assigned to this bin (4):
Misin10G091200, Misin15G010400, Misin09G122300, Misin14G021500

Identifier: 7.5.5
Parent bin: Coenzyme metabolism > tetrahydrofolate metabolism
